PpGpp biosynthesis in Cellulosimicrobium funkei

Class: Purine metabolism. Proteins placed by automatic annotation (unreviewed entries).

Sub-pathway: ppGpp from GTP
Step 1 of 2: GTP diphosphokinase (EC 2.7.6.5). Genes: SAMN05518682_2149 (A0A1N6RW35)
  GTP + ATP = guanosine 3'-diphosphate 5'-triphosphate + AMP [RHEA:22088]
